A KEGG organism pathway
Organism: Auricularia subglabra (Eukaryotes > Fungi > Basidiomycetes > Agaricomycetes)
Genes are placed on KEGG's reference pathway by orthology. The organism may not use every step.

Reaction sequence 1:
(1) Tetrahydrofolate <=> 5,10-Methylenetetrahydrofolate. 5,10-Methylenetetrahydrofolate + Glycine + H2O <=> Tetrahydrofolate + L-Serine (R00945, EC 2.1.2.1). Catalysed by glycine hydroxymethyltransferase: AURDEDRAFT_107338.
(2) 5,10-Methylenetetrahydrofolate <=> 5,10-Methenyltetrahydrofolate. 5,10-Methylenetetrahydrofolate + NADP+ <=> 5,10-Methenyltetrahydrofolate + NADPH (R01220, EC 1.5.1.5). Catalysed by methylenetetrahydrofolate dehydrogenase (NADP+) / methenyltetrahydrofolate cyclohydrolase / formyltetrahydrofolate synthetase: AURDEDRAFT_114390. Alternatively: 5,10-Methylenetetrahydrofolate + NAD+ <=> 5,10-Methenyltetrahydrofolate + NADH (R01218, EC 1.5.1.15). Catalysed by methylenetetrahydrofolate dehydrogenase (NAD+): AURDEDRAFT_112956.
(3) 5,10-Methenyltetrahydrofolate <=> 10-Formyltetrahydrofolate. 5,10-Methenyltetrahydrofolate + H2O <=> 10-Formyltetrahydrofolate + H+ (R01655, EC 3.5.4.9). Catalysed by methylenetetrahydrofolate dehydrogenase (NADP+) / methenyltetrahydrofolate cyclohydrolase / formyltetrahydrofolate synthetase: AURDEDRAFT_114390.
(4) 10-Formyltetrahydrofolate <=> Tetrahydrofolate. Tetrahydrofolate + Formate + ATP <=> ADP + Orthophosphate + 10-Formyltetrahydrofolate (R00943, EC 6.3.4.3). Catalysed by methylenetetrahydrofolate dehydrogenase (NADP+) / methenyltetrahydrofolate cyclohydrolase / formyltetrahydrofolate synthetase: AURDEDRAFT_114390.

Reaction sequence 2 (genes listed for only part of it):
(1) L-Methionine => S-Adenosyl-L-methionine. Orthophosphate + Diphosphate + S-Adenosyl-L-methionine <=> ATP + L-Methionine + H2O (R00177, EC 2.5.1.6). Catalysed by S-adenosylmethionine synthetase: AURDEDRAFT_114426, AURDEDRAFT_168350.
(2) S-Adenosyl-L-methionine => S-Adenosyl-L-homocysteine. S-Adenosyl-L-methionine + DNA cytosine <=> S-Adenosyl-L-homocysteine + 5-Methylcytosine in DNA (R04858, EC 2.1.1.37). Catalysed by DNA (cytosine-5)-methyltransferase 1: AURDEDRAFT_142313, AURDEDRAFT_149002.
(3) S-Adenosyl-L-homocysteine => L-Homocysteine. S-Adenosyl-L-homocysteine + H2O <=> Adenosine + L-Homocysteine (R00192, EC 3.13.2.1). Catalysed by adenosylhomocysteinase: AURDEDRAFT_110261.
(4) L-Serine + L-Homocysteine => L-Cystathionine. Reaction R01290. No gene is listed for this step.

Further reactions:
  L-Cystathionine => L-Cysteine. L-Cystathionine + H2O <=> L-Cysteine + Ammonia + 2-Oxobutanoate (R01001, EC 4.4.1.1). Catalysed by cystathionine gamma-lyase: AURDEDRAFT_111724.
  Betaine aldehyde => Betaine. Betaine aldehyde + NAD+ + H2O <=> Betaine + NADH + 2 H+ (R02565, EC 1.2.1.8). Catalysed by aldehyde dehydrogenase family 7 member A1: AURDEDRAFT_82786.
  Betaine aldehyde => Betaine. Betaine aldehyde + NADP+ + H2O <=> Betaine + NADPH + 2 H+ (R02566, EC 1.2.1.8). Catalysed by aldehyde dehydrogenase family 7 member A1: AURDEDRAFT_82786.
  Tetrahydrofolate <=> 5,10-Methylenetetrahydrofolate. [Protein]-S8-aminomethyldihydrolipoyllysine + Tetrahydrofolate <=> Dihydrolipoylprotein + 5,10-Methylenetetrahydrofolate + Ammonia (R04125, EC 2.1.2.10). Catalysed by glycine cleavage system T protein (aminomethyltransferase): AURDEDRAFT_89993.
  5,10-Methylenetetrahydrofolate => 5-Methyltetrahydrofolate. 5-Methyltetrahydrofolate + NADP+ <=> 5,10-Methylenetetrahydrofolate + NADPH + H+ (R01224, EC 1.5.1.53). Catalysed by methylenetetrahydrofolate reductase (NADPH): AURDEDRAFT_106360, AURDEDRAFT_142206.
  Dihydrofolate <=> Tetrahydrofolate. Tetrahydrofolate + NAD+ <=> Dihydrofolate + NADH + H+ (R00936, EC 1.5.1.3). Catalysed by dihydrofolate reductase: AURDEDRAFT_50760.
  Dihydrofolate <=> Tetrahydrofolate. Tetrahydrofolate + NADP+ <=> Dihydrofolate + NADPH + H+ (R00939, EC 1.5.1.3). Catalysed by dihydrofolate reductase: AURDEDRAFT_50760.
  5,10-Methenyltetrahydrofolate => Folinic acid. Folinic acid <=> 5,10-Methenyltetrahydrofolate + H2O (R02300, EC 2.1.2.10). Catalysed by glycine cleavage system T protein (aminomethyltransferase): AURDEDRAFT_89993.
  Folinic acid => 5,10-Methenyltetrahydrofolate. ATP + Folinic acid + H+ <=> ADP + Orthophosphate + 5,10-Methenyltetrahydrofolate (R02301, EC 6.3.3.2). Catalysed by 5-formyltetrahydrofolate cyclo-ligase: AURDEDRAFT_111897.
  5,10-Methenyltetrahydrofolate => Tetrahydrofolate. 5'-Phosphoribosylglycinamide + 5,10-Methenyltetrahydrofolate + H2O <=> 5'-Phosphoribosyl-N-formylglycinamide + Tetrahydrofolate (R04326, EC 2.1.2.2). Catalysed by phosphoribosylglycinamide formyltransferase: AURDEDRAFT_145847.
  10-Formyltetrahydrofolate <=> Tetrahydrofolate. 10-Formyltetrahydrofolate + 5'-Phosphoribosylglycinamide <=> Tetrahydrofolate + 5'-Phosphoribosyl-N-formylglycinamide (R04325, EC 2.1.2.2). Catalysed by phosphoribosylglycinamide formyltransferase: AURDEDRAFT_145847.
  10-Formyltetrahydrofolate <=> Tetrahydrofolate. 10-Formyltetrahydrofolate + 1-(5'-Phosphoribosyl)-5-amino-4-imidazolecarboxamide <=> Tetrahydrofolate + 1-(5'-Phosphoribosyl)-5-formamido-4-imidazolecarboxamide (R04560, EC 2.1.2.3). Catalysed by phosphoribosylaminoimidazolecarboxamide formyltransferase / IMP cyclohydrolase: AURDEDRAFT_114588.
  L-Homocysteine => L-Methionine. S-Methyl-L-methionine + L-Homocysteine <=> 2 L-Methionine (R11063, EC 2.1.1.10). Catalysed by homocysteine S-methyltransferase: AURDEDRAFT_67736.
  Folate => Tetrahydrofolate. Tetrahydrofolate + 2 NAD+ <=> Folate + 2 NADH + 2 H+ (R00937, EC 1.5.1.3). Catalysed by dihydrofolate reductase: AURDEDRAFT_50760.
  Folate => Tetrahydrofolate. Tetrahydrofolate + 2 NADP+ <=> Folate + 2 NADPH + 2 H+ (R00940, EC 1.5.1.3). Catalysed by dihydrofolate reductase: AURDEDRAFT_50760.
  Folate <=> Dihydrofolate. Dihydrofolate + NAD+ <=> Folate + NADH + H+ (R02235, EC 1.5.1.3). Catalysed by dihydrofolate reductase: AURDEDRAFT_50760.
  Folate <=> Dihydrofolate. Dihydrofolate + NADP+ <=> Folate + NADPH + H+ (R02236, EC 1.5.1.3). Catalysed by dihydrofolate reductase: AURDEDRAFT_50760.

Other genes on the map:
  AURDEDRAFT_111483: glycine dehydrogenase [K00281; EC 1.4.4.2]
  AURDEDRAFT_109677: dihydrolipoyl dehydrogenase [K00382; EC 1.8.1.4]
  AURDEDRAFT_141107: glycine cleavage system H protein [K02437]

The pathway described above: One carbon pool by folate - Auricularia subglabra
KEGG pathway adl00670
Class: Metabolism > Metabolism of cofactors and vitamins

Modules complete in this genome:
  C1-unit interconversion, eukaryotes (M00141)
  Glycine cleavage system (M00621)
